Organism: Halobacillus dabanensis. Proteins placed by automatic annotation (unreviewed entries).

Sub-pathway: prephenate from chorismate
Step 1 of 1: chorismate mutase (EC 5.4.99.5). Genes: SAMN04487936_106103 (A0A1I3VZ03)
  chorismate = prephenate [RHEA:13897]

Pathway: prephenate biosynthesis (metabolic intermediate biosynthesis) in Halobacillus dabanensis.
